Organism: Bradyrhizobium uaiense. Proteins placed by automatic annotation (unreviewed entries).

Sub-pathway: phosphatidylethanolamine from CDP-diacylglycerol
Step 2 of 2: phosphatidylserine decarboxylase (EC 4.1.1.65). Genes: psd (FNJ47_30510, A0A6P1BP80)
  a 1,2-diacyl-sn-glycero-3-phospho-L-serine + H(+) = a 1,2-diacyl-sn-glycero-3-phosphoethanolamine + CO2 [RHEA:20828]

Not placed at a step:
Other members. Genes: psd (FNJ47_25575, A0A6P1BKP5)

Pathway: phosphatidylethanolamine biosynthesis (phospholipid metabolism) in Bradyrhizobium uaiense.
